A KEGG organism pathway
Organism: Burkholderia semiarida (Prokaryotes > Bacteria > Betaproteobacteria > Burkholderia)
The steps and any description are KEGG's general ones. This genome's genes are matched to them by orthology.
Only part of this genome's gene assignments is listed here.

Reactions
Phosphoenolpyruvate <=> 3-Phosphonopyruvate (R00661, EC 5.4.2.9). Catalysed by phosphoenolpyruvate phosphomutase: aepX (R0290_25570).
3-Phosphonopyruvate => Phosphonoacetaldehyde. 3-Phosphonopyruvate <=> Phosphonoacetaldehyde + CO2 (R04053, EC 4.1.1.82). Catalysed by phosphonopyruvate decarboxylase: aepY (R0290_25565).
Phosphonoacetaldehyde => Phosphonoacetate. Phosphonoacetaldehyde + NAD+ + H2O <=> Phosphonoacetate + NADH + H+ (R04251, EC 1.2.1.-). Catalysed by phosphonoacetaldehyde dehydrogenase: phnY (R0290_16270), phnY (R0290_19175).
Phosphonoacetate => Acetate. Phosphonoacetate + H2O <=> Acetate + Orthophosphate (R00318, EC 3.11.1.2). Catalysed by phosphonoacetate hydrolase: phnA (R0290_16275), phnA (R0290_19180).

Name of this pathway: Phosphonate and phosphinate metabolism - Burkholderia semiarida
KEGG pathway bser00440
Class: Metabolism > Metabolism of other amino acids
